Pathway: Pyruvate metabolism - Elusimicrobium minutum
KEGG pathway emi00620
Organism: Elusimicrobium minutum (Prokaryotes > Bacteria > Elusimicrobiota > Elusimicrobium)
Derived from the reference map by orthology, which does not show that the pathway is active here.
Class: Metabolism > Carbohydrate metabolism

## Pyruvate oxidation, pyruvate => acetyl-CoA (module M00307, complete in this genome)
1) Pyruvate + Thiamin diphosphate => 2-(alpha-Hydroxyethyl)thiamine diphosphate. Reaction R00014. No gene is listed for this step.
2) 2-(alpha-Hydroxyethyl)thiamine diphosphate + Enzyme N6-(lipoyl)lysine => [Dihydrolipoyllysine-residue acetyltransferase] S-acetyldihydrolipoyllysine + Thiamin diphosphate. Reaction R03270. No gene is listed for this step.
3) [Dihydrolipoyllysine-residue acetyltransferase] S-acetyldihydrolipoyllysine <=> Acetyl-CoA + Enzyme N6-(dihydrolipoyl)lysine. Reaction R02569. No gene is listed for this step.
  Alternative to steps 1-3: Pyruvate => Acetyl-CoA. Pyruvate + CoA + NAD+ <=> Acetyl-CoA + CO2 + NADH + H+ (R00209, EC 1.2.1.104). Catalysed by dihydrolipoyl dehydrogenase: Emin_1363. Alternatively: 2 Reduced ferredoxin + Acetyl-CoA + CO2 + 2 H+ <=> 2 Oxidized ferredoxin + Pyruvate + CoA (R01196, EC 1.2.7.1, 1.2.7.11). Catalysed by 2-oxoglutarate/2-oxoacid ferredoxin oxidoreductase subunit alpha: Emin_1476; 2-oxoglutarate/2-oxoacid ferredoxin oxidoreductase subunit beta: Emin_1477; pyruvate-ferredoxin/flavodoxin oxidoreductase: Emin_0806. Alternatively: Pyruvate + CoA + Oxidized flavodoxin <=> Acetyl-CoA + CO2 + Reduced flavodoxin (R10866, EC 1.2.8.1). Catalysed by pyruvate-ferredoxin/flavodoxin oxidoreductase: Emin_0806.
4) Enzyme N6-(dihydrolipoyl)lysine <=> Enzyme N6-(lipoyl)lysine. Enzyme N6-(dihydrolipoyl)lysine + NAD+ <=> Enzyme N6-(lipoyl)lysine + NADH + H+ (R07618, EC 1.8.1.4). Catalysed by dihydrolipoyl dehydrogenase: Emin_1363.

## Further reactions
  Pyruvate <=> Phosphoenolpyruvate. ATP + Pyruvate + Orthophosphate <=> AMP + Phosphoenolpyruvate + Diphosphate (R00206, EC 2.7.9.1). Catalysed by pyruvate, orthophosphate dikinase: Emin_0344.
  Acetyl phosphate <=> Acetate. ATP + Acetate <=> ADP + Acetyl phosphate (R00315, EC 2.7.2.1). Catalysed by acetate kinase: Emin_0720.
  Phosphoenolpyruvate => Pyruvate. ATP + Pyruvate <=> ADP + Phosphoenolpyruvate (R00200, EC 2.7.1.40). Catalysed by pyruvate kinase: Emin_0558.
  (S)-Malate <=> Pyruvate. (S)-Malate + NAD+ <=> Pyruvate + CO2 + NADH + H+ (R00214, EC 1.1.1.38). Catalysed by malate dehydrogenase (oxaloacetate-decarboxylating): Emin_0296.
  Acetyl-CoA => Malonyl-CoA. ATP + Acetyl-CoA + HCO3- <=> ADP + Orthophosphate + Malonyl-CoA (R00742, EC 6.4.1.2). Catalysed by acetyl-CoA carboxylase, biotin carboxylase subunit: Emin_1183; acetyl-CoA carboxylase biotin carboxyl carrier protein: Emin_0415, Emin_1182.
  Oxaloacetate <=> Phosphoenolpyruvate. ATP + Oxaloacetate <=> ADP + Phosphoenolpyruvate + CO2 (R00341, EC 4.1.1.49). Catalysed by phosphoenolpyruvate carboxykinase (ATP): Emin_0748.
  Phosphoenolpyruvate => Pyruvate. Nucleoside triphosphate + Pyruvate <=> NDP + Phosphoenolpyruvate (R02320, EC 2.7.1.40). Catalysed by pyruvate kinase: Emin_0558.
  (S)-Malate <=> Fumarate. (S)-Malate <=> Fumarate + H2O (R01082, EC 4.2.1.2). Catalysed by fumarate hydratase subunit alpha: Emin_0297; fumarate hydratase subunit beta: Emin_0298.
  Acetaldehyde <=> Acetyl-CoA. Acetaldehyde + CoA + NAD+ <=> Acetyl-CoA + NADH + H+ (R00228, EC 1.2.1.10). Catalysed by acetaldehyde dehydrogenase / alcohol dehydrogenase: Emin_0755, Emin_0772.
  Ethanol <=> Acetaldehyde. Ethanol + NAD+ <=> Acetaldehyde + NADH + H+ (R00754, EC 1.1.1.1). Catalysed by acetaldehyde dehydrogenase / alcohol dehydrogenase: Emin_0755, Emin_0772.
  (R)-S-Lactoylglutathione => (R)-Lactate. (R)-S-Lactoylglutathione + H2O <=> Glutathione + (R)-Lactate (R01736, EC 3.1.2.6). Catalysed by hydroxyacylglutathione hydrolase: Emin_0372.

## Modules complete in this genome
  Pyruvate oxidation, pyruvate => acetyl-CoA (M00307)
